# Rps20
Organism: Mus musculus (translated from human by orthology)
Identifier: P60867
Protein name: Small ribosomal subunit protein uS10

Regulation collected from pathway and interaction resources:
- Map3k14 (Mitogen-activated protein kinase kinase kinase 14) acts on Rps20 [PhosphoPoint, SPIKE; PMID 14743216, 17145710]
- Signalling regulators without a cited paper, each activates Rps20: Akt1, Eif1, Eif1a, Eif1ax, Eif2s2, Eif5, Eif5b, Eif6, Map2k4, Rps6kb1 [Wang]
- Myc (Myc proto-oncogene protein) induces transcription of Rps20 [RegNetwork, TFactS, TRED, DoRothEA confidence A; PMID 11085504, 12808131]
- Binding partners, no direction known: Lrrk2 [IntAct, Lit-BM-17; PMID 24947832, 24725412]; Mphosph6 [HPRD, SPIKE; PMID 15231747, 17145710]; Ndrg1 [HPRD, SPIKE; PMID 17220478, 17145710]; Nedd8 [IntAct, SPIKE; PMID 18274552]; Rpl4 [HINT, IntAct, Wang; PMID 25866880, 35271311]; Rps11 [HINT, Wang; PMID 20951136, 35271311]; Rps16 [HINT, Wang; PMID 23636399, 25901680, 25957688, 26155016, 27665925, 28723557, 28732596, 29143818, 29401259, 29875412, 31080011, 31160784, 32268098, 32680882, 32687489, 32744497, 32883864, 32908316, 32995777, 33009412, 33208940, 33289941, 33908345, 35271311, 35489072, 35732735, 36259929, 36951107, 37020024, 37733586, 37802027, 37992713, 38227611, 38287194, 38641729]; Rps29 [HINT, Wang; PMID 23636399, 25901680, 25957688, 26155016, 27665925, 28723557, 28732596, 29143818, 29401259, 29875412, 31080011, 31160784, 32268098, 32680882, 32687489, 32744497, 32883864, 32908316, 32995777, 33009412, 33208940, 33289941, 33908345, 35489072, 35732735, 36259929, 36951107, 37020024, 37733586, 37802027, 37992713, 38227611, 38287194, 38641729]; Rps3 [HINT, Wang; PMID 23636399, 25901680, 25957688, 26155016, 27665925, 28723557, 28732596, 29143818, 29401259, 29875412, 31080011, 31160784, 32268098, 32680882, 32687489, 32744497, 32883864, 32908316, 32995777, 33009412, 33208940, 33289941, 33908345, 35489072, 35732735, 36259929, 36951107, 37020024, 37733586, 37802027, 37992713, 38227611, 38287194, 38641729]; Ubb [InnateDB, Wang; PMID 24816145]